L-phenylalanine biosynthesis in Henningerozyma blattae CBS 6284

Class: Amino-acid biosynthesis. Proteins placed by automatic annotation (unreviewed entries).

Other members. Genes: TBLA0A07920 (TBLA_0A07920, I2GWS9)
